MapMan bin: Cell cycle organisation > mitosis and meiosis > meiotic recombination > DNA strand exchange > recombinase (DMC1)
Species: Olea europaea
Database: MapMan bin assignment (PLAZA 5.0)
Identifier: 13.3.5.4.1
Parent bin: Cell cycle organisation > mitosis and meiosis > meiotic recombination > DNA strand exchange

Genes assigned to this bin (1):
- Oeu017766.1
